Organism: Gracilibacillus boraciitolerans JCM 21714. Proteins placed by automatic annotation (unreviewed entries).

Sub-pathway: 2-dehydro-3-deoxy-D-gluconate from pectin
Step 4 of 5: 5-dehydro-4-deoxy-D-glucuronate isomerase (EC 5.3.1.17). Genes: kduI (JCM21714_3636, W4VMX2)
  5-dehydro-4-deoxy-D-glucuronate = 3-deoxy-D-glycero-2,5-hexodiulosonate [RHEA:23896]

Pathway: pectin degradation (glycan metabolism) in Gracilibacillus boraciitolerans JCM 21714.
